Glutathione biosynthesis in Phaeovibrio sulfidiphilus

Class: Sulfur metabolism. Proteins placed by automatic annotation (unreviewed entries).

Sub-pathway: glutathione from L-cysteine and L-glutamate
Step 2 of 2: glutathione synthase (EC 6.3.2.3). Genes: gshB (IHV25_02650, A0A8J6YVL7)
  gamma-L-glutamyl-L-cysteine + glycine + ATP = glutathione + ADP + phosphate + H(+) [RHEA:13557]
